Methane metabolism in Microvirga mediterraneensis
Subsystem of 2754695.3 (emmamglass/ProbioticsAndWomensHealth), a genome-scale metabolic model of Microvirga mediterraneensis. It holds 11 reactions and 18 genes.
The model file names no subsystems; reactions are grouped by the subsystem or pathway that their identifiers have in BiGG, VMH, KEGG or MetaCyc, so a group may be only a fragment of its pathway.
The model names genes by KEGG entries, such as mox:DAMO_0112. These are probably homologs, not this organism's own genes.

1. methanol:ferricytochrome-c oxidoreductase, EC 1.1.2.7
   Methanol + 2 Cytochrome c3+ <-> Formaldehyde + 2 H+ + 2 Cytochrome c2+  (cytosol)
   Genes: mox:DAMO_0112

2. RXN-2962, EC 1.-.-.-, 1.1.1.284
   S-(Hydroxymethyl)glutathione + NAD <-> NADH + H+ + S-Formylglutathione  (cytosol)
   Genes: bts:Btus_1061 or moc:BB934_11055 or cpi:Cpin_5047 or sli:Slin_4200 or pact:CA264_20025

3. S-FORMYLGLUTATHIONE-HYDROLASE-RXN, EC 3.1.2.12
   S-Formylglutathione + H2O <-> GSH + Formate + H+  (cytosol)
   Genes: moc:BB934_11060 or srd:SD10_06820

4. Formate dehydrogenase (NADP+), EC 1.17.1.10, 1.2.1.43
   NADP + Formate -> NADPH + CO2  (cytosol)
   Genes: geb:GM18_3695

5. rxn07849, EC 1.2.99.5
   Formylmethanofuran + H2O <-> Methanofuran + Formate  (cytosol)
   Genes: pprf:DPRO_2305

6. D-Arabino-Hex-3-Ulose-6-Phosphate Isomerase, EC 5.3.1.27
   D-arabino-6-Phospho-hex-3-ulose <-> D-fructose-6-phosphate  (cytosol)
   Genes: mmg:MTBMA_c01320

7. Fructose-1,6-Bisphosphatase, Putative / D-Fructose-1,6-Bisphosphate 1-Phosphohydrolase, Putative / Fbpase, Putative, EC 3.1.3.11
   D-fructose-1,6-bisphosphate + H2O <-> Phosphate + D-fructose-6-phosphate  (cytosol)
   Genes: moc:BB934_01240

8. Phosphofructokinase, EC 2.7.1.11
   ATP + D-fructose-6-phosphate <-> ADP + H+ + D-fructose-1,6-bisphosphate  (cytosol)
   Genes: mico:GDR74_15705

9. Fructose-Bisphosphate Aldolase, Putative, EC 4.1.2.13
   Glycerone-phosphate + Glyceraldehyde3-phosphate <-> D-fructose-1,6-bisphosphate  (cytosol)
   Genes: moc:BB934_08790 or moc:BB934_26330

10. 5,10-methylenetetrahydromethanopterin:glycine hydroxymethyltransferase, EC 2.1.2.-, 2.1.2.1
   H4MPT + L-Serine <-> 5,10-Methylenetetrahydromethanopterin + H2O + Glycine  (cytosol)
   Genes: aji:C0Z10_10315 or miv:C4E04_09635

11. carbon-monoxide,water:ferredoxin oxidoreductase, EC 1.2.7.4
   CO2 + 3 H+ + Reducedferredoxin <-> CO + H2O + Oxidizedferredoxin  (cytosol)
   Genes: mig:Metig_1379

Genes: mox:DAMO_0112, moc:BB934_11060, srd:SD10_06820, bts:Btus_1061, moc:BB934_11055, cpi:Cpin_5047, sli:Slin_4200, pact:CA264_20025, mmg:MTBMA_c01320, aji:C0Z10_10315, miv:C4E04_09635, moc:BB934_01240, geb:GM18_3695, mig:Metig_1379, moc:BB934_08790, moc:BB934_26330, mico:GDR74_15705, pprf:DPRO_2305